Protoporphyrin-IX biosynthesis in Chlorocebus sabaeus

Class: Porphyrin-containing compound metabolism. Proteins placed by automatic annotation (unreviewed entries).

Sub-pathway: 5-aminolevulinate from glycine
Step 1 of 1: 5-aminolevulinate synthase (EC 2.3.1.37). Genes: ENSCSAG00000012117.1 (A0A0D9RI60), ENSCSAG00000013850.1 (A0A0D9RN08)
  succinyl-CoA + glycine + H(+) = 5-aminolevulinate + CO2 + CoA [RHEA:12921]

Sub-pathway: coproporphyrinogen-III from 5-aminolevulinate
Step 1 of 4: porphobilinogen synthase (EC 4.2.1.24). Genes: ENSCSAG00000012477.1 (A0A0D9RJ67)
  2 5-aminolevulinate = porphobilinogen + 2 H2O + H(+) [RHEA:24064]
Step 2 of 4: hydroxymethylbilane synthase (EC 2.5.1.61). Genes: ENSCSAG00000002535.1 (A0A0D9S3R9)
  4 porphobilinogen + H2O = hydroxymethylbilane + 4 NH4(+) [RHEA:13185]
Step 3 of 4: uroporphyrinogen-III synthase (EC 4.2.1.75). Genes: ENSCSAG00000004491.1 (A0A0D9QWU1)
  hydroxymethylbilane = uroporphyrinogen III + H2O [RHEA:18965]
Step 4 of 4: uroporphyrinogen decarboxylase (EC 4.1.1.37). Genes: ENSCSAG00000001210.1 (A0A0D9S7G5)
  uroporphyrinogen III + 4 H(+) = coproporphyrinogen III + 4 CO2 [RHEA:19865]
  uroporphyrinogen I + 4 H(+) = coproporphyrinogen I + 4 CO2 [RHEA:31239]

Sub-pathway: protoporphyrinogen-IX from coproporphyrinogen-III (O2 route)
Step 1 of 1: coproporphyrinogen oxidase (EC 1.3.3.3). Genes: ENSCSAG00000006006.1 (A0A0D9R116)
  coproporphyrinogen III + O2 + 2 H(+) = protoporphyrinogen IX + 2 CO2 + 2 H2O [RHEA:18257]

Sub-pathway: protoporphyrin-IX from protoporphyrinogen-IX
Step 1 of 1: protoporphyrinogen oxidase (EC 1.3.3.4). Genes: ENSCSAG00000002653.1 (A0A0D9S3F3)
  protoporphyrinogen IX + 3 O2 = protoporphyrin IX + 3 H2O2 [RHEA:25576]
